EMBL GEMs Amycolatopsis japonica MG417 CF17: Purine metabolism
Organism: Amycolatopsis japonica MG417 CF17
3 reactions and 4 genes.
The model file names no subsystems; reactions are grouped by the subsystem or pathway that their identifiers have in BiGG, VMH, KEGG or MetaCyc, so a group may be only a fragment of its pathway.

1. Allantoin transport in via proton symport (ALLTNt2r)
   Allantoin [extracellular space] + H+ [extracellular space] ⇌ Allantoin [cytosol] + H+ [cytosol]
   Genes: AJAP_RS14160 or AJAP_RS28790

2. Gnnuc (GNNUC), EC 3.2.2.8
   Guanosine + H2O → Guanine + D-Ribose  (cytosol)
   Genes: AJAP_RS07925

3. Nucleoside diphosphate kinase  ATPIDP (NDPK9), EC 2.7.4.6
   ATP + IDP → ADP + ITP  (cytosol)
   Genes: ndk